Pathway: Tyrosine metabolism - Flavobacterium sangjuense
KEGG pathway fsn00350
Organism: Flavobacterium sangjuense (Prokaryotes > Bacteria > Bacteroidota > Flavobacterium)
Derived from the reference map by orthology, which does not show that the pathway is active here.
Class: Metabolism > Amino acid metabolism

[Tyrosine degradation, tyrosine => homogentisate (module M00044, partly present)]
1. L-Tyrosine <=> 3-(4-Hydroxyphenyl)pyruvate. L-Tyrosine + 2-Oxoglutarate <=> 3-(4-Hydroxyphenyl)pyruvate + L-Glutamate (R00734, EC 2.6.1.1, 2.6.1.9). Catalysed by aspartate aminotransferase: GS03_00242, aspC (GS03_01987); histidinol-phosphate aminotransferase: hisC_1 (GS03_00697), hisC_2 (GS03_02192).
2. 3-(4-Hydroxyphenyl)pyruvate => Homogentisate. 3-(4-Hydroxyphenyl)pyruvate + Oxygen <=> Homogentisate + CO2 (R02521, EC 1.13.11.27). Catalysed by 4-hydroxyphenylpyruvate dioxygenase: hpd (GS03_00497).
3. Homogentisate => 4-Maleylacetoacetate. Homogentisate + Oxygen <=> 4-Maleylacetoacetate (R02519, EC 1.13.11.5). Catalysed by homogentisate 1,2-dioxygenase: hmgA (GS03_00498).
4. 4-Maleylacetoacetate => 4-Fumarylacetoacetate. Reaction R03181. No gene is listed for this step.
5. 4-Fumarylacetoacetate => Acetoacetate + Fumarate. Acetoacetate + Fumarate <=> 4-Fumarylacetoacetate + H2O (R01364, EC 3.7.1.2). Catalysed by fumarylacetoacetase: GS03_02187.

[Further reactions]
  2,5-Dihydroxybenzoate => Maleylpyruvate. 2,5-Dihydroxybenzoate + Oxygen <=> Maleylpyruvate (R02656, EC 1.13.11.4). Catalysed by gentisate 1,2-dioxygenase: sdgD (GS03_02248).
